# Teichoic acid biosynthesis - Spirosoma sp. KCTC 42546
KEGG pathway spik00552
Organism: Spirosoma sp. KCTC 42546 (Prokaryotes > Bacteria > Bacteroidota > Spirosoma)
The steps and any description are KEGG's general ones. This genome's genes are matched to them by orthology.
Only part of this genome's gene assignments is listed here.
Class: Metabolism > Glycan biosynthesis and metabolism

[Reactions]
di-trans,poly-cis-Undecaprenyl diphosphate => di-trans,poly-cis-Undecaprenyl phosphate. di-trans,poly-cis-Undecaprenyl diphosphate + H2O <=> di-trans,poly-cis-Undecaprenyl phosphate + Orthophosphate (R05627, EC 3.6.1.27). Catalysed by undecaprenyl-diphosphatase: EXU85_22155; undecaprenyl-diphosphatase: EXU85_20160.
UDP-N-acetyl-D-glucosamine + di-trans,poly-cis-Undecaprenyl phosphate => N-Acetyl-alpha-D-glucosaminyl-diphospho-ditrans,octacis-undecaprenol. UDP-N-acetyl-D-glucosamine + di-trans,poly-cis-Undecaprenyl phosphate <=> N-Acetyl-alpha-D-glucosaminyl-diphospho-ditrans,octacis-undecaprenol + UMP (R12859, EC 2.7.8.33). Catalysed by UDP-GlcNAc:undecaprenyl-phosphate/decaprenyl-phosphate GlcNAc-1-phosphate transferase: EXU85_13685.
N-Acetyl-alpha-D-glucosaminyl-diphospho-ditrans,octacis-undecaprenol + UDP-N-acetyl-D-mannosamine => N-Acetyl-beta-D-mannosaminyl-(1->4)-N-acetyl-alpha-D-glucosaminyl-diphospho-ditrans,octacis-undecaprenol. UDP-N-acetyl-D-mannosamine + N-Acetyl-alpha-D-glucosaminyl-diphospho-ditrans,octacis-undecaprenol <=> N-Acetyl-beta-D-mannosaminyl-(1->4)-N-acetyl-alpha-D-glucosaminyl-diphospho-ditrans,octacis-undecaprenol + UDP (R06129, EC 2.4.1.187). Catalysed by N-acetylglucosaminyldiphosphoundecaprenol N-acetyl-beta-D-mannosaminyltransferase: EXU85_16500.
